# Ribosome biogenesis in eukaryotes - Actinomadura welshii
KEGG pathway aws03008
Organism: Actinomadura welshii (Prokaryotes > Bacteria > Actinomycetota > Actinomadura)
Genes are placed on KEGG's reference pathway by orthology. The organism may not use every step.
Class: Genetic Information Processing > Translation

Genes:
rnc (ACN3XK_44660): (GenBank) ribonuclease III [K03685; EC 3.1.26.3]
rnc (ACN3XK_45545): (GenBank) ribonuclease III [K03685; EC 3.1.26.3]
orn (ACN3XK_48480): oligoribonuclease [K13288; EC 3.1.-.-]
orn (ACN3XK_49085): oligoribonuclease [K13288; EC 3.1.-.-]
